Organism: Prasinoderma coloniale
Source: MapMan bin assignment (PLAZA 5.0)

MRE11-RAD50-NBS1 (MRN) complex (2):
PRCOL_00000463, PRCOL_00003292

MapMan bin: Cell cycle organisation > mitosis and meiosis > meiotic recombination > meiotic double strand break processing
Identifier: 13.3.5.3
Parent bin: Cell cycle organisation > mitosis and meiosis > meiotic recombination
Child terms with annotated genes: Cell cycle organisation > mitosis and meiosis > meiotic recombination > meiotic double strand break processing > MRE11-RAD50-NBS1 (MRN) complex (2)
